AGORA2 Xanthomonas massiliensis CSUR P2129: Histidine metabolism
Organism: Xanthomonas massiliensis CSUR P2129
17 reactions and 20 genes.

1. ATP phosphoribosyltransferase (ATPPRT), EC 2.4.2.17
   ATP + 5-Phospho-alpha-D-ribose 1-diphosphate → Diphosphate + 1-(5-Phosphoribosyl)-ATP  (cytosol)
   Genes: BN3794_RS07260

2. phosphoribosyl-ATP pyrophosphatase (PRATPP), EC 3.6.1.31
   H2O + 1-(5-Phosphoribosyl)-ATP → H+ + Diphosphate + 1-(5-Phosphoribosyl)-AMP  (cytosol)
   Genes: BN3794_RS07295

3. phosphoribosyl-AMP cyclohydrolase (PRAMPC), EC 3.5.4.19
   H2O + 1-(5-Phosphoribosyl)-AMP → 1-(5-Phosphoribosyl)-5-[(5-phosphoribosylamino)methylideneamino]imidazole-4-carboxamide  (cytosol)
   Genes: BN3794_RS07295

4. 1-(5-phosphoribosyl)-5-[(5-phosphoribosylamino)methylideneamino)imidazole-4-carboxamide isomerase (PRMICI), EC 5.3.1.16
   1-(5-Phosphoribosyl)-5-[(5-phosphoribosylamino)methylideneamino]imidazole-4-carboxamide ⇌ 5-[(5-phospho-1-deoxyribulos-1-ylamino)methylideneamino]-1-(5-phosphoribosyl)imidazole-4-carboxamide  (cytosol)
   Genes: BN3794_RS07285

5. Imidazole-glycerol-3-phosphate synthase (IG3PS), EC 2.4.2.-
   L-glutamine + 5-[(5-phospho-1-deoxyribulos-1-ylamino)methylideneamino]-1-(5-phosphoribosyl)imidazole-4-carboxamide → 5-Amino-1-(5-Phospho-D-ribosyl)imidazole-4-carboxamide + D-erythro-1-(Imidazol-4-yl)glycerol 3-phosphate + L-glutamate + H+  (cytosol)
   Genes: BN3794_RS07290 or BN3794_RS07280

6. imidazoleglycerol-phosphate dehydratase (IGPDH), EC 4.2.1.19
   D-erythro-1-(Imidazol-4-yl)glycerol 3-phosphate → H2O + 3-(Imidazol-4-yl)-2-oxopropyl phosphate  (cytosol)
   Genes: BN3794_RS07275

7. Histidinol-phosphate aminotransferase (EC 2.6.1.9) (HSTPTr)
   2-Oxoglutarate + L-Histidinol phosphate ⇌ L-glutamate + 3-(Imidazol-4-yl)-2-oxopropyl phosphate  (cytosol)
   Genes: BN3794_RS00415 or BN3794_RS07270

8. Nforglu[c] amidohydrolase (NFORGLUAH), EC 3.5.1.68
   H2O + N-Formyl-L-glutamate ⇌ Formate + L-glutamate  (cytosol)
   Genes: BN3794_RS08065

9. histidinol-phosphatase (HISTP), EC 3.1.3.15
   H2O + L-Histidinol phosphate → L-Histidinol + phosphate  (cytosol)
   Genes: BN3794_RS11005 or BN3794_RS07275

10. L-histidinol:NAD+ oxidoreductase (HISTDOX)
   L-Histidinol + NAD+ ⇌ H+ + L-Histidinal + NADH  (cytosol)
   Genes: BN3794_RS07265

11. L-histidinal:NAD+ oxidoreductase (HISTLOX)
   H2O + L-Histidinal + NAD+ → 2 H+ + L-histidine + NADH  (cytosol)
   Genes: BN3794_RS07265

12. Histidase (HISD), EC 4.3.1.3
   L-histidine → Ammonium + Urocanate  (cytosol)
   Genes: BN3794_RS08060

13. Urocanase (URCN), EC 4.2.1.49
   H2O + Urocanate → 4-Imidazolone-5-propanoate  (cytosol)
   Genes: BN3794_RS08070

14. Imidazolonepropionase (IZPN), EC 3.5.2.7
   4-Imidazolone-5-propanoate + H2O → N-Formimidoyl-L-glutamate + H+  (cytosol)
   Genes: BN3794_RS08055

15. N-Formimino-L-glutamate iminohydrolase (NFLGLNH), EC 3.5.3.8
   N-Formimidoyl-L-glutamate + H2O + H+ ⇌ N-Formyl-L-glutamate + Ammonium  (cytosol)
   Genes: BN3794_RS08050

16. Imidazole Acetaldeyde Dehydrogenase (IMACTD), EC 1.2.1.3
   H2O + imidazole-4-acetaldehyde + NAD+ → 2 H+ + imidazol-4-ylacetate + NADH  (cytosol)
   Genes: BN3794_RS11120 or BN3794_RS15260 or BN3794_RS02020

17. iad[c] amidohydrolase (INHINDH), EC 3.5.1.4
   H2O + Indole-3-acetamide → indole-3-acetate + Ammonium  (cytosol)
   Genes: BN3794_RS08855 or BN3794_RS08620